A KEGG organism pathway
Organism: Candidatus Methanosuratincola verstraetei (Prokaryotes > Archaea > Thermoproteota > Methanosuratincola)
Derived from the reference map by orthology, which does not show that the pathway is active here.
Only part of this genome's gene assignments is listed here.

[Reactions]
Amylose <=> Starch (R02110, EC 2.4.1.18). Catalysed by 1,4-alpha-glucan branching enzyme: glgB (ACO0C9_02505).
Starch => D-Glucose 1-phosphate. Starch + Orthophosphate <=> Amylose + D-Glucose 1-phosphate (R02111, EC 2.4.1.1). Catalysed by glycogen phosphorylase: glgP (ACO0C9_02050); 4-alpha-glucanotransferase: malQ (ACO0C9_02500).
alpha,alpha'-Trehalose 6-phosphate => alpha,alpha-Trehalose. alpha,alpha'-Trehalose 6-phosphate + H2O <=> alpha,alpha-Trehalose + Orthophosphate (R02778, EC 3.1.3.12). Catalysed by trehalose 6-phosphate phosphatase: otsB (ACO0C9_02815).
Maltose => D-Glucose + Amylose. Amylose + n D-Glucose <=> n Maltose (R05196, EC 2.4.1.25). Catalysed by 4-alpha-glucanotransferase: malQ.

The pathway described above: Starch and sucrose metabolism - Candidatus Methanosuratincola verstraetei
KEGG pathway mvj00500
Class: Metabolism > Carbohydrate metabolism
